Organism: Adlercreutzia rubneri. Proteins placed by automatic annotation (unreviewed entries).

Sub-pathway: UDP from UMP (UMPK route)
Step 1 of 1: UMP kinase (EC 2.7.4.22). Genes: pyrH (GO707_03660, A0A7K1T3X8)
  UMP + ATP = UDP + ADP [RHEA:24400]

Sub-pathway: CTP from UDP
Step 2 of 2: CTP synthase (glutamine hydrolyzing) (EC 6.3.4.2). Genes: pyrG (GO707_04325, A0A7K1T4W6)
  UTP + L-glutamine + ATP + H2O = CTP + L-glutamate + ADP + phosphate + 2 H(+) [RHEA:26426]
  L-glutamine + H2O = L-glutamate + NH4(+) [RHEA:15889]
  UTP + NH4(+) + ATP = CTP + ADP + phosphate + 2 H(+) [RHEA:16597]

Pathway: CTP biosynthesis via de novo pathway (pyrimidine metabolism) in Adlercreutzia rubneri.
